Organism: Natrinema pallidum. Proteins placed by automatic annotation (unreviewed entries).

Member: glycine hydroxymethyltransferase (EC 2.1.2.1). Genes: glyA (FGF80_11400, A0A4P9TG35)
  (6R)-5,10-methylene-5,6,7,8-tetrahydrofolate + glycine + H2O = (6S)-5,6,7,8-tetrahydrofolate + L-serine [RHEA:15481]
Member: methylenetetrahydrofolate dehydrogenase (NADP(+)) (EC 1.5.1.5); methenyltetrahydrofolate cyclohydrolase (EC 3.5.4.9). Genes: folD (FGF80_11410, A0A4P9TG31)
  (6R)-5,10-methylene-5,6,7,8-tetrahydrofolate + NADP(+) = (6R)-5,10-methenyltetrahydrofolate + NADPH [RHEA:22812]
  (6R)-5,10-methenyltetrahydrofolate + H2O = (6R)-10-formyltetrahydrofolate + H(+) [RHEA:23700]

Pathway: tetrahydrofolate interconversion (one-carbon metabolism) in Natrinema pallidum.
